# One carbon pool by folate - Psychrobacter raelei
KEGG pathway prae00670
Organism: Psychrobacter raelei (Prokaryotes > Bacteria > other Gammaproteobacteria > Psychrobacter)
The steps and any description are KEGG's general ones. This genome's genes are matched to them by orthology.
Only part of this genome's gene assignments is listed here.
Class: Metabolism > Metabolism of cofactors and vitamins

C1-unit interconversion, prokaryotes (module M00140, partly present)
1) Tetrahydrofolate <=> 5,10-Methylenetetrahydrofolate. 5,10-Methylenetetrahydrofolate + Glycine + H2O <=> Tetrahydrofolate + L-Serine (R00945, EC 2.1.2.1). Catalysed by glycine hydroxymethyltransferase: glyA (MN210_14355).
2) 5,10-Methylenetetrahydrofolate <=> 5,10-Methenyltetrahydrofolate. 5,10-Methylenetetrahydrofolate + NADP+ <=> 5,10-Methenyltetrahydrofolate + NADPH (R01220, EC 1.5.1.5). Catalysed by methylenetetrahydrofolate dehydrogenase (NADP+) / methenyltetrahydrofolate cyclohydrolase: folD (MN210_12285).
3) 5,10-Methenyltetrahydrofolate <=> 10-Formyltetrahydrofolate. 5,10-Methenyltetrahydrofolate + H2O <=> 10-Formyltetrahydrofolate + H+ (R01655, EC 3.5.4.9). Catalysed by methylenetetrahydrofolate dehydrogenase (NADP+) / methenyltetrahydrofolate cyclohydrolase: folD.
4) 10-Formyltetrahydrofolate <=> Tetrahydrofolate. Reaction R00943.

Methionine degradation (module M00035, partly present)
1) L-Methionine => S-Adenosyl-L-methionine. Orthophosphate + Diphosphate + S-Adenosyl-L-methionine <=> ATP + L-Methionine + H2O (R00177, EC 2.5.1.6). Catalysed by S-adenosylmethionine synthetase: metK (MN210_06005).
2) S-Adenosyl-L-methionine => S-Adenosyl-L-homocysteine. Reaction R04858.
3) S-Adenosyl-L-homocysteine => L-Homocysteine. S-Adenosyl-L-homocysteine + H2O <=> Adenosine + L-Homocysteine (R00192, EC 3.13.2.1). Catalysed by adenosylhomocysteinase: ahcY (MN210_06195).
4) L-Serine + L-Homocysteine => L-Cystathionine. Reaction R01290.

Further reactions
- 5-Methyltetrahydrofolate <=> Tetrahydrofolate. 5-Methyltetrahydrofolate + L-Homocysteine <=> Tetrahydrofolate + L-Methionine (R00946, EC 2.1.1.13). Catalysed by 5-methyltetrahydrofolate--homocysteine methyltransferase: metH (MN210_04125).
- Tetrahydrofolate <=> 5,10-Methylenetetrahydrofolate. [Protein]-S8-aminomethyldihydrolipoyllysine + Tetrahydrofolate <=> Dihydrolipoylprotein + 5,10-Methylenetetrahydrofolate + Ammonia (R04125, EC 2.1.2.10). Catalysed by glycine cleavage system T protein (aminomethyltransferase): gcvT (MN210_11635).
- 5,10-Methenyltetrahydrofolate => Folinic acid. Folinic acid <=> 5,10-Methenyltetrahydrofolate + H2O (R02300, EC 2.1.2.10). Catalysed by glycine cleavage system T protein (aminomethyltransferase): gcvT.
- 5,10-Methenyltetrahydrofolate => Tetrahydrofolate. 5'-Phosphoribosylglycinamide + 5,10-Methenyltetrahydrofolate + H2O <=> 5'-Phosphoribosyl-N-formylglycinamide + Tetrahydrofolate (R04326, EC 2.1.2.2). Catalysed by phosphoribosylglycinamide formyltransferase 1: purN (MN210_09380).
- 10-Formyltetrahydrofolate => Tetrahydrofolate. 10-Formyltetrahydrofolate + H2O <=> Formate + Tetrahydrofolate (R00944, EC 3.5.1.10). Catalysed by formyltetrahydrofolate deformylase: purU (MN210_02735).
- 10-Formyltetrahydrofolate <=> Tetrahydrofolate. 10-Formyltetrahydrofolate + 5'-Phosphoribosylglycinamide <=> Tetrahydrofolate + 5'-Phosphoribosyl-N-formylglycinamide (R04325, EC 2.1.2.2). Catalysed by phosphoribosylglycinamide formyltransferase 1: purN.
- 10-Formyltetrahydrofolate <=> Tetrahydrofolate. 10-Formyltetrahydrofolate + 1-(5'-Phosphoribosyl)-5-amino-4-imidazolecarboxamide <=> Tetrahydrofolate + 1-(5'-Phosphoribosyl)-5-formamido-4-imidazolecarboxamide (R04560, EC 2.1.2.3). Catalysed by phosphoribosylaminoimidazolecarboxamide formyltransferase / IMP cyclohydrolase: purH (MN210_10775).

Other genes on the map
- gcvP (MN210_11650): glycine cleavage system P protein (glycine dehydrogenase) [K00281; EC 1.4.4.2]
- gcvH (MN210_11640): glycine cleavage system H protein [K02437]
